Organism: Methylococcus capsulatus Bath, genome GCF_000008325.1 (Gammaproteobacteria); 1 of 2 orthologous groups of one pathway present.

- AsnB, Asparagine synthetase B (glutamine-hydrolyzing) (COG0367; EC 6.3.5.4): MCA_RS02355 (WP_010959831.1, 624 aa), MCA_RS02680 (WP_010959890.1, 606 aa), MCA_RS04365 (WP_041360814.1, 149 aa), MCA_RS04370 (WP_041360816.1, 463 aa), MCA_RS10400 (WP_010961366.1, 605 aa)
Not found in this genome: AsnA (COG2502)

Pathway or system: Asparagine biosynthesis.
